Solute transport > carrier-mediated transport > ZIP family > metal cation transporter (ZIP)
Marchantia polymorpha, MapMan bin assignment (PLAZA 5.0)

Identifier: 24.2.11.1
Parent bin: Solute transport > carrier-mediated transport > ZIP family

Genes assigned to this bin (5):
Mapoly0001s0242, Mapoly0048s0023, Mapoly0072s0082, Mapoly0088s0041, Mapoly0169s0010
